MapMan bin: Photosynthesis > photophosphorylation > photosystem I
Species: Cucumis sativus
Database: MapMan bin assignment (MapMan store resource 536)
Identifier: 1.1.4
Parent bin: Photosynthesis > photophosphorylation
Child terms with annotated genes: Photosynthesis > photophosphorylation > photosystem I > LHC-I complex (7); Photosynthesis > photophosphorylation > photosystem I > PS-I complex (14); Photosynthesis > photophosphorylation > photosystem I > assembly and maintenance (8)

Photosynthesis > photophosphorylation > photosystem I > LHC-I complex (7):
csav3_5g025740, csav3_2g027790, csav3_1g043710, csav3_1g002410, csav3_1g005600, csav3_5g030270, csav3_1g041230

Photosynthesis > photophosphorylation > photosystem I > PS-I complex (14):
yp_247609.1 csav3_ung210150 yp_247598.1 yp_247651.1 csav3_1g015100 csav3_3g013420 csav3_6g041600 csav3_3g004330 csav3_6g052210 csav3_2g009680 csav3_3g025000 yp_247599.1 csav3_1g046680 csav3_2g010090

Photosynthesis > photophosphorylation > photosystem I > assembly and maintenance (8):
csav3_1g015710, csav3_1g030840, csav3_3g042410, csav3_4g023550, csav3_6g053190, csav3_7g024130, yp_247600.1, yp_247610.1
